MapMan bin: Solute transport > carrier-mediated transport > MOP superfamily > MATE family
Species: Oryza sativa ssp. japonica
Database: MapMan bin assignment (PLAZA 5.0)
Identifier: 24.2.4.1
Parent bin: Solute transport > carrier-mediated transport > MOP superfamily
Child terms with annotated genes: Solute transport > carrier-mediated transport > MOP superfamily > MATE family > metabolite transporter (DTX) (43); Solute transport > carrier-mediated transport > MOP superfamily > MATE family > metabolite transporter (EDS5) (1); Solute transport > carrier-mediated transport > MOP superfamily > MATE family > metal-citrate complex transporter (FRD) (5)

Solute transport > carrier-mediated transport > MOP superfamily > MATE family > metabolite transporter (DTX) (43):
LOC4348245, LOC107276262, LOC4333291, LOC4330303, LOC4348368, Os11g0129200, LOC4333289, LOC4335602, LOC4343318, LOC4325491, LOC4324490, LOC9270049, LOC4341093, LOC4346253, LOC4347324, LOC9271721, LOC4346338, LOC4352793, LOC9270974, Os12g0125800, LOC4331884, LOC4333287, LOC4347624, LOC107276484, LOC4336717,
LOC4345846, LOC4333501, LOC4341095, LOC4343383, LOC4331178, LOC4334854, LOC4342209, LOC4349644, LOC4348369, LOC4349662, LOC4341096, LOC107276046, LOC4324144, LOC4333288, LOC9269996, LOC4342011, LOC4351384, LOC4334722

Solute transport > carrier-mediated transport > MOP superfamily > MATE family > metabolite transporter (EDS5) (1):
LOC4328128

Solute transport > carrier-mediated transport > MOP superfamily > MATE family > metal-citrate complex transporter (FRD) (5):
- LOC4332069 (protein DETOXIFICATION 42)
- LOC4348274 (protein DETOXIFICATION 42)
- LOC4351269 (protein DETOXIFICATION 44, chloroplastic-like)
- LOC107275911 (protein DETOXIFICATION 42)
- LOC4347774 (protein DETOXIFICATION 45, chloroplastic)
